Organism: Zea mays P39
Source: MaizeGDB_E2P2_P39 E2P2 pathway table (computationally predicted pathway/genome database)

Steps:
1. UDP-α-D-glucose + coniferyl alcohol => H+ + coniferin + UDP (EC 2.4.1.111)
   enzyme: coniferyl-alcohol glucosyltransferase, encoded by Zm00040ab060420, Zm00040ab169270, Zm00040ab310650, Zm00040ab425330
   follows step 2
2. H2O + coniferin => coniferyl alcohol + D-glucopyranose (EC 3.2.1.126)
   no enzyme is linked to this step in the database

Genes (4): Zm00040ab060420, Zm00040ab169270, Zm00040ab310650, Zm00040ab425330

The pathway described above is: coniferin metabolism

Identifier: PWY-116
Pathway class: Lignin Biosynthesis; Phenylpropanoid Derivative Degradation
Evidence in the reference record: experimental
References: PMID 11042211, 10973093, 5593877, 4731963, 11430981, 15907484, 11960740, 14503002, 10430877, 14709025, 15986215, 7765617, 7724669, 10412914, 27355, 10853, 6210530, 15144378

Summary (from the reference record of this pathway):
General background: Glucosyltransferases as one subclass of glycosyltransferases are involved in the glucosylation of a broad variety of secondary plant metabolites, amongst them monolignols involved in the metabolic sequence of lignin biosynthesis. Modifying enzymes such as the multigene family of glucosyltransferases contribute to the plasticity of metabolism where corresponding products are either involved in a particular biosynthetic route or may act as gateways into different metabolic pathways [PMID 11042211] [PMID 10973093]. The presence and significance to lignification of glucosylated cinnamyl alcohols in the cambium of woody plants were emphasized several decades ago by Freudenberg [PMID 5593877]. Although glucosyltransferases in general may cover a broad substrate spectrum it has been demonstrated that certain glucosyltransferases exhibit a rather strict specificity towards their substrates [PMID 4731963] [PMID 11430981] [PMID 15907484]. Extensive research has revised the view about how the metabolic sequence for lignin formation proceeds in plants. It appears that the interconversion of lignin precursors may occur at varied points along the lignification pathway, along a preferred metabolic route, but most probably not at the phenylpropanoid acid stage [PMID 11960740] [PMID 14503002]. Furthermore, the ratio of guaiacyl to syringyl units can be modified at the level of CoA esters, cinnamyl aldehydes [PMID 10430877], cinnamyl alcohols [PMID 14709025] and monolignol glucosides. However, it is still a matter of debate whether and to what extent monomeric alcohol and aldehyde glucosides are involved in the in vivo lignin biosynthesis [PMID 11430981] [PMID 15986215] and more research is needed to address this issue. The CAGT activity obtained from seasonal harvests of cambium and developing xylem appeared synchronously with resumption of cambial cell-division activity and is, as its product coniferin, completely undetectable in dormant tissues. This link between cambial and enzymatic activity still remains to be demonstrated for the enzymatic counterpart of this pathway, the coniferin specific β-glucosidase [PMID 7765617] [PMID 7724669] [PMID 10412914] which liberates the aglycones and makes them available for the final assembly of lignin. The turnover of coniferin in pine seedlings has been measured with a half life in the order of 60 to 120 hr, but a quantitative correlation between coniferin turnover and lignification could not be established [PMID 27355]. Coniferin accumulation appears to be under hormonal control. The metabolization of exogenous coniferin in dependence on hormone supplements has been demonstrated in cell cultures of Pinus strobus cambium. A combination of auxin-cytokinin in the media quickly abolished exogenous applied coniferin whereas the control experiment (auxin and cytokinin alone) had no such effect. It was discussed that a defined ratio of auxin to cytokinin promotes coniferin hydrolysis as demonstrated in various plant tissues and that the varying ratio of this plant hormones throughout the cambial region may be the regulative principle for the observed spatial and temporal phenomenon of accumulation or disappearance of coniferin. Proof for the significance of exogenous and endogenous signals on the biosynthesis of phenylpropanoids and their derivatives is also the recently published accumulation of coniferin and syringin upon light induction in roots of Arabidopsis thaliana [PMID 15144378]. The reported coniferin accumulation is the result of a high-irradiance response (HIR) demonstrating the involvement of primary photoreceptors such as phytochrome and cryptochrome. About the pathway: The most prominent monolignol glucoside accumulating in a variety of plants is the 4-O-β-D-glucopyranoside of trans-coniferyl alcohol, i.e. coniferin. The enzyme catalyzing the formation of coniferin has been purified from different plant sources [PMID 10853] and appears to be most active in developing xylem of gymnosperms [PMID 6210530] [PMID 11430981]. The UDPG:coniferyl alcohol glucosyltransferase (CAGT) also glucosylates sinapyl alcohol with high efficiency in pine cambium and cell cultures of Forsythia and Rosa spec. [PMID 10853]. In addition, coniferyl and sinapyl aldehydes have been converted with comparable catalytic efficiency [PMID 6210530] [PMID 11430981] [PMID 10853] (monolignol glucosides biosynthesis). The coniferin specific β-glucosidase (and isomers thereof) was isolated from the differentiating xylem of pines and characterized with regard to biochemical and molecular features [PMID 7765617] [PMID 7724669] [PMID 10412914]. The β-glucosidase specifically acts on coniferin and syringin and has been shown to be exclusively localized to the differentiating xylem [PMID 7724669] supporting a potential role of the enzyme in the lignification process. The in vitro finding that coniferylaldehyde glucoside can be enzymatically derive from coniferin and that the aldehyde glucoside can be deglucosylated to yield coniferylaldehyde suggest an alternative pathway for coniferin to enter the monolignol biosynthetic route [PMID 15986215].
